Chromatin organisation > DNA methylation > RNA-directed DNA methylation (RdDM) pathway > RNA polymerase-IV-positioning factor (SHH)
Phyllostachys edulis, MapMan bin assignment (PLAZA 5.0)

Identifier: 12.5.1.7
Parent bin: Chromatin organisation > DNA methylation > RNA-directed DNA methylation (RdDM) pathway

Genes assigned to this bin (5):
- PH02Gene39629
- PH02Gene44652
- PH02Gene29671
- PH02Gene47908
- PH02Gene29669
